pyruvate fermentation to propanoate I in Pylaiella littoralis
Subsystem of 16bestgem Pylaiella littoralis, a genome-scale metabolic model of Pylaiella littoralis. It holds 4 reactions and 23 genes.

reaction | equation | compartment | EC | gene rule | PMID
(S)-Malate hydro-lyase | (S)-malate <=> fumarate + H2O | cytosol | - | (P_littoralis_Contig750_8_1) or (P_littoralis_Contig11_9_2) or (P_littoralis_Contig923_16_5) | -
FRD | a menaquinol + fumarate <=> a menaquinone + succinate | cytosol | - | (P_littoralis_Contig588_37_1) or (P_littoralis_Contig35_190_1) or (P_littoralis_Contig980_15_1) or (P_littoralis_Contig1204_7_1) | -
(S)-malate:NAD+ oxidoreductase | (S)-malate + NAD+ <=> oxaloacetate + NADH + H+ | cytosol | - | (P_littoralis_Contig23_117_3) or (P_littoralis_Contig548_13_1) or (P_littoralis_Contig36_151_1) or (P_littoralis_Contig65_30_2) or (P_littoralis_Contig543_39_1) or (P_littoralis_Contig36_151_1 and P_littoralis_Contig543_39_1) or (P_littoralis_Contig462_43_5) | -
(R)-2-Methyl-3-oxopropanoyl-CoA CoA-carbonylmutase | (R)-methylmalonyl-CoA <=> succinyl-CoA | cytosol | - | (P_littoralis_Contig226_39_11 and P_littoralis_Contig226_39_9) or (P_littoralis_Contig165_57_9) or (P_littoralis_Contig634_3_6) or (P_littoralis_Contig128_49_1) or (P_littoralis_Contig562_28_68) or (P_littoralis_Contig720_9_1) or (P_littoralis_Contig39_158_2) or (P_littoralis_Contig369_31_2) or (P_littoralis_Contig67_114_1) | -